Sphingolipid metabolism - Apis dorsata (giant honeybee)
KEGG pathway adr00600
Organism: Apis dorsata (giant honeybee) (Eukaryotes > Animals > Insects > Hymenoptera)
Genes are placed on KEGG's reference pathway by orthology. The organism may not use every step.
Only part of this genome's gene assignments is listed here.
Class: Metabolism > Lipid metabolism

Sphingosine biosynthesis (module M00099, complete in this genome):
1. Palmitoyl-CoA => 3-Dehydrosphinganine. Reaction R01281.
2. 3-Dehydrosphinganine => Sphinganine. Sphinganine + NADP+ <=> 3-Dehydrosphinganine + NADPH + H+ (R02978, EC 1.1.1.102). Catalysed by 3-dehydrosphinganine reductase: Kdsr (102680689).
3. Sphinganine => Dihydroceramide. Acyl-CoA + Sphinganine <=> CoA + Dihydroceramide (R06517, EC 2.3.1.291). Catalysed by sphingoid base N-palmitoyltransferase: schlank (102677838).
4. Dihydroceramide => N-Acylsphingosine. Dihydroceramide + 2 Ferrocytochrome b5 + Oxygen + 2 H+ <=> N-Acylsphingosine + 2 Ferricytochrome b5 + 2 H2O (R06519, EC 1.14.19.17). Catalysed by sphingolipid 4-desaturase/C4-monooxygenase: ifc (102681298).
5. N-Acylsphingosine => Sphingosine. N-Acylsphingosine + H2O <=> Fatty acid + Sphingosine (R01494, EC 3.5.1.23). Catalysed by alkaline ceramidase: bwa (102671006); neutral ceramidase: CDase (102670798).

Sphingosine degradation (module M00100, complete in this genome):
1. Sphingosine => Sphingosine 1-phosphate. Sphingosine + ATP <=> Sphingosine 1-phosphate + ADP (R01926, EC 2.7.1.91). Catalysed by sphingosine kinase: Sk2 (102673260).
2. Sphingosine 1-phosphate => Ethanolamine phosphate. Sphingosine 1-phosphate <=> Ethanolamine phosphate + Hexadecenal (R06516, EC 4.1.2.27). Catalysed by sphinganine-1-phosphate aldolase: Sply (102675036).

Further reactions:
  N-Acylsphingosine => Glucosylceramide. UDP-glucose + N-Acylsphingosine <=> UDP + Glucosylceramide (R01497, EC 2.4.1.80). Catalysed by ceramide glucosyltransferase: GlcT (102681341).
  Dihydroceramide => Sphinganine. Dihydroceramide + H2O <=> Fatty acid + Sphinganine (R06518, EC 3.5.1.23). Catalysed by neutral ceramidase: CDase.
  Sphinganine => Sphinganine 1-phosphate. ATP + Sphinganine <=> ADP + Sphinganine 1-phosphate (R02976, EC 2.7.1.91). Catalysed by sphingosine kinase: Sk2.
  Sphinganine 1-phosphate => Ethanolamine phosphate. Sphinganine 1-phosphate <=> Ethanolamine phosphate + Hexadecanal (R02464, EC 4.1.2.27). Catalysed by sphinganine-1-phosphate aldolase: Sply.
  Sphinganine 1-phosphate => Sphinganine. Sphinganine 1-phosphate + H2O <=> Sphinganine + Orthophosphate (R06520, EC 3.1.3.4). Catalysed by phospholipid phosphatase: wun (102676753); sphingosine-1-phosphate phosphatase 1: 102679728.
  Phytoceramide => Phytosphingosine. Phytoceramide + H2O <=> Fatty acid + Phytosphingosine (R06528, EC 3.5.1.23). Catalysed by neutral ceramidase: CDase.
  N-Acylsphingosine => Ceramide 1-phosphate. ATP + N-Acylsphingosine <=> ADP + Ceramide 1-phosphate (R01495, EC 2.7.1.138). Catalysed by ceramide kinase: Cerk (102678453).
  Ceramide 1-phosphate => N-Acylsphingosine. Ceramide 1-phosphate + H2O <=> N-Acylsphingosine + Orthophosphate (R06522, EC 3.1.3.4). Catalysed by phospholipid phosphatase: wun; sphingosine-1-phosphate phosphatase 1: 102679728.
  Sphingomyelin => N-Acylsphingosine. Sphingomyelin + H2O <=> N-Acylsphingosine + Choline phosphate (R02541, EC 3.1.4.12). Catalysed by sphingomyelin phosphodiesterase: 102671725; sphingomyelin phosphodiesterase 2: nSMase (102675364); sphingomyelin phosphodiesterase 4: 102673794.
  N-Acylsphingosine <=> Sphingomyelin. N-Acylsphingosine + Phosphatidylcholine <=> Sphingomyelin + 1,2-Diacyl-sn-glycerol (R08969, EC 2.7.8.27). Catalysed by sphingomyelin synthase / ceramide phosphoethanolamine synthase / phosphatidylethanolamine phospholipase C: 102673293.
  N-Acylsphingosine => Ceramide phosphoethanolamine. Phosphatidylethanolamine + N-Acylsphingosine <=> Ceramide phosphoethanolamine + 1,2-Diacyl-sn-glycerol (R13541, EC 2.7.8.48). Catalysed by sphingomyelin synthase / ceramide phosphoethanolamine synthase / phosphatidylethanolamine phospholipase C: 102673293; ceramide phosphoethanolamine synthase / phosphatidylethanolamine phospholipase C: SMSr (102675374).
  Sphingosine => N-Acylsphingosine. Acyl-CoA + Sphingosine <=> CoA + N-Acylsphingosine (R01496, EC 2.3.1.291). Catalysed by sphingoid base N-palmitoyltransferase: schlank.
  Glucosylceramide => N-Acylsphingosine. Glucosylceramide + H2O <=> D-Glucose + N-Acylsphingosine (R01498, EC 3.2.1.45). Catalysed by glucosylceramidase: 102677528.
  Lactosylceramide => Glucosylceramide. Lactosylceramide + H2O <=> Glucosylceramide + D-Galactose (R03355, EC 3.2.1.23). Catalysed by beta-galactosidase: 102671637.
  Gangliotriaosylceramide-II3 sulfate => Lactosylceramide sulfate. Gangliotriaosylceramide-II3 sulfate + H2O <=> Lactosylceramide sulfate + N-Acetyl-D-galactosamine (R12963, EC 3.2.1.52). Catalysed by hexosaminidase: Hexo1 (102678328).
  Sphingosine 1-phosphate => Sphingosine. Sphingosine 1-phosphate + H2O <=> Sphingosine + Orthophosphate (R06521, EC 3.1.3.4). Catalysed by phospholipid phosphatase: wun; sphingosine-1-phosphate phosphatase 1: 102679728.
  Globoside => alpha-D-Galactosyl-(1->4)-beta-D-galactosyl-(1->4)-beta-D-glucosyl-(1<->1)-ceramide. alpha-D-Galactosyl-(1->4)-beta-D-galactosyl-(1->4)-beta-D-glucosyl-(1<->1)-ceramide + N-Acetyl-D-galactosamine <=> Globoside + H2O (R04184, EC 3.2.1.52). Catalysed by hexosaminidase: Hexo1.
  D-Galactosyl-N-acetyl-D-galactosaminyl-(N-acetylneuraminyl)-D-galactosyl-D-glucosylceramide => N-Acetyl-D-galactosaminyl-(N-acetylneuraminyl)-D-galactosyl-D-glucosylceramide. D-Galactosyl-N-acetyl-D-galactosaminyl-(N-acetylneuraminyl)-D-galactosyl-D-glucosylceramide + H2O <=> N-Acetyl-D-galactosaminyl-(N-acetylneuraminyl)-D-galactosyl-D-glucosylceramide + D-Galactose (R04633, EC 3.2.1.23). Catalysed by beta-galactosidase: 102671637.
  N-Acetyl-D-galactosaminyl-(N-acetylneuraminyl)-D-galactosyl-D-glucosylceramide => GM3. N-Acetyl-D-galactosaminyl-(N-acetylneuraminyl)-D-galactosyl-D-glucosylceramide + H2O <=> GM3 + N-Acetyl-D-galactosamine (R04586, EC 3.2.1.52). Catalysed by hexosaminidase: Hexo1.
  GA1 => GA2. GA1 + H2O <=> GA2 + D-Galactose (R05112, EC 3.2.1.23). Catalysed by beta-galactosidase: 102671637.
  GA2 => Lactosylceramide. GA2 + H2O <=> Lactosylceramide + N-Acetyl-D-galactosamine (R03492, EC 3.2.1.52). Catalysed by hexosaminidase: Hexo1.
  D-Glucosylsphingosine => Sphingosine. D-Glucosylsphingosine + H2O <=> D-Glucose + Sphingosine (R13178, EC 3.2.1.45). Catalysed by glucosylceramidase: 102677528.

Other genes on the map:
  Sap-r (102680702): saposin [K12382]

Modules complete in this genome:
  Sphingosine biosynthesis (M00099)
  Sphingosine degradation (M00100)
  Ceramide biosynthesis (M00094)
